Organism: Salvia bowleyana
Source: MapMan bin assignment (PLAZA 5.0)

Genes assigned to this bin (1):
- SalBow8G2542

MapMan bin: Chromatin organisation > DNA methylation > RNA-directed DNA methylation (RdDM) pathway > endoribonuclease (DCL3)
Identifier: 12.5.1.8
Parent bin: Chromatin organisation > DNA methylation > RNA-directed DNA methylation (RdDM) pathway
